Organism: Phyllostachys edulis
Source: MapMan bin assignment (PLAZA 5.0)

Genes assigned to this bin (2):
- PH02Gene03281
- PH02Gene04045

MapMan bin: Cell cycle organisation > mitosis and meiosis > meiotic recombination > meiotic crossover > class I interference-sensitive crossover pathway > pachytene checkpoint protein (PCH2/CRC1)
Identifier: 13.3.5.5.1.7
Parent bin: Cell cycle organisation > mitosis and meiosis > meiotic recombination > meiotic crossover > class I interference-sensitive crossover pathway
